Aromatic Acid Breakdown in Vibrio natriegens NBRC 15636 = ATCC 14048 = DSM 759
Subsystem of modelBC (27410/27410-2020-group-project-group-7_vibrio-natriegens), a genome-scale metabolic model of Vibrio natriegens NBRC 15636 = ATCC 14048 = DSM 759. It holds 3 reactions and 6 genes.
The model file names no subsystems; reactions are grouped by the subsystem or pathway that their identifiers have in BiGG, VMH, KEGG or MetaCyc, so a group may be only a fragment of its pathway.

1. HPA permease (3HOXPACt2pp)
   H+ [periplasm] + 3 Hydroxyphenylacetic acid [periplasm] => H+ [cytosol] + 3 Hydroxyphenylacetic acid [cytosol]
   Genes: WP_020334426.1

2. HPA monooxygenase (3HPAOX), EC 1.14.14.9
   H+ + NADH + O2 + 3 Hydroxyphenylacetic acid => H2O + NAD+ + 3-4-Dihydroxyphenylacetate  (cytosol)
   Genes: WP_020335114.1

3. Phenylacetic acid transport via outer membrane porin (PACt1)
   Phenylacetic acid [extracellular space] <=> Phenylacetic acid [periplasm]
   Genes: WP_014233529.1 or WP_020333911.1 or WP_020334970.1 or WP_020335310.1

Genes: WP_020334426.1, WP_020335114.1, WP_014233529.1, WP_020333911.1, WP_020334970.1, WP_020335310.1